Kdo transfer to lipid IVA I

Organism: Zea mays M37W
Source: MaizeGDB_E2P2_M37W E2P2 pathway table (computationally predicted pathway/genome database)

Steps:
1. CMP-3-deoxy-β-D-manno-octulosonate + lipid IVA (E. coli) => α-Kdo-(2→6)-lipid IVA (E. coli) + CMP + H+ (EC 2.4.99.12; KDOTRANS-RXN)
   enzyme: lipid IVA 3-deoxy-D-manno-octulosonic acid transferase, encoded by Zm00032ab151340
2. CMP-3-deoxy-β-D-manno-octulosonate + α-Kdo-(2→6)-lipid IVA (E. coli) => α-Kdo-(2->4)-α-Kdo-(2->6)-lipid IVA (E. coli) + CMP + H+ (EC 2.4.99.13; KDOTRANS2-RXN)
   enzyme: (Kdo)-lipid IVA 3-deoxy-D-manno-octulosonic acid transferase, encoded by Zm00032ab151340

Genes (1): Zm00032ab151340

Identifier: KDOSYN-PWY
Pathway class: Kdo Transfer to Lipid IVA
Linked pathways: lipid A disaccharide (E. coli) -> lipid IVA biosynthesis; α-Kdo-(2->4)-α-Kdo-(2->6)-lipid IVA (E. coli) -> (Kdo)2-lipid A biosynthesis (E. coli); CMP-3-deoxy-β-D-manno-octulosonate -> CMP-3-deoxy-D-manno-octulosonate biosynthesis; lipid IVA (E. coli) -> lipid IVA biosynthesis
Evidence in the reference record: experimental
